Pathway: Citrate cycle (TCA cycle) - Halomonas elongata
KEGG pathway hel00020
Organism: Halomonas elongata (Prokaryotes > Bacteria > other Gammaproteobacteria > Halomonas)
Genes are placed on KEGG's reference pathway by orthology. The organism may not use every step.
Class: Metabolism > Carbohydrate metabolism

[Citrate cycle (TCA cycle, Krebs cycle) (module M00009, complete in this genome)]
Step 1: Acetyl-CoA + Oxaloacetate <=> Citrate. Citrate + CoA <=> Acetyl-CoA + H2O + Oxaloacetate (R00351, EC 2.3.3.1). Catalysed by citrate synthase: gltA (HELO_3117).
Step 2: Citrate <=> Isocitrate. Citrate <=> cis-Aconitate + H2O (R01325, EC 4.2.1.3). Catalysed by aconitate hydratase: acnA (HELO_3816); aconitate hydratase 2 / 2-methylisocitrate dehydratase: acnB (HELO_2437). Then: Isocitrate <=> cis-Aconitate + H2O (R01900, EC 4.2.1.3). Catalysed by aconitate hydratase: acnA; aconitate hydratase 2 / 2-methylisocitrate dehydratase: acnB. Alternatively: Citrate <=> Isocitrate (R01324, EC 4.2.1.3). Catalysed by aconitate hydratase: acnA; aconitate hydratase 2 / 2-methylisocitrate dehydratase: acnB.
Step 3: Isocitrate => 2-Oxoglutarate. Isocitrate + NADP+ <=> Oxalosuccinate + NADPH + H+ (R01899, EC 1.1.1.42). Catalysed by isocitrate dehydrogenase: icd (HELO_3063), HELO_3252. Then: Oxalosuccinate <=> 2-Oxoglutarate + CO2 (R00268, EC 1.1.1.42). Catalysed by isocitrate dehydrogenase: icd, HELO_3252. Alternatively: Isocitrate + NADP+ <=> 2-Oxoglutarate + CO2 + NADPH + H+ (R00267, EC 1.1.1.42). Catalysed by isocitrate dehydrogenase: icd, HELO_3252.
Step 4: 2-Oxoglutarate + Enzyme N6-(lipoyl)lysine => [Dihydrolipoyllysine-residue succinyltransferase] S-succinyldihydrolipoyllysine. 2-Oxoglutarate + Thiamin diphosphate <=> 3-Carboxy-1-hydroxypropyl-ThPP + CO2 (R00621, EC 1.2.4.2). Catalysed by 2-oxoglutarate dehydrogenase E1 component: sucA (HELO_3112). Then: 3-Carboxy-1-hydroxypropyl-ThPP + Enzyme N6-(lipoyl)lysine <=> [Dihydrolipoyllysine-residue succinyltransferase] S-succinyldihydrolipoyllysine + Thiamin diphosphate (R03316, EC 1.2.4.2). Catalysed by 2-oxoglutarate dehydrogenase E1 component: sucA. Alternatively: 2-Oxoglutarate + Enzyme N6-(lipoyl)lysine <=> [Dihydrolipoyllysine-residue succinyltransferase] S-succinyldihydrolipoyllysine + CO2 (R01700, EC 1.2.4.2). Catalysed by 2-oxoglutarate dehydrogenase E1 component: sucA.
Step 5: [Dihydrolipoyllysine-residue succinyltransferase] S-succinyldihydrolipoyllysine <=> Succinyl-CoA + Enzyme N6-(dihydrolipoyl)lysine. Succinyl-CoA + Enzyme N6-(dihydrolipoyl)lysine <=> CoA + [Dihydrolipoyllysine-residue succinyltransferase] S-succinyldihydrolipoyllysine (R02570, EC 2.3.1.61). Catalysed by 2-oxoglutarate dehydrogenase E2 component (dihydrolipoamide succinyltransferase): sucB (HELO_3111).
Step 6: Enzyme N6-(dihydrolipoyl)lysine <=> Enzyme N6-(lipoyl)lysine. Enzyme N6-(dihydrolipoyl)lysine + NAD+ <=> Enzyme N6-(lipoyl)lysine + NADH + H+ (R07618, EC 1.8.1.4). Catalysed by dihydrolipoyl dehydrogenase: lpd (HELO_3110).
Step 7: Succinyl-CoA <=> Succinate. ATP + Succinate + CoA <=> ADP + Orthophosphate + Succinyl-CoA (R00405, EC 6.2.1.5). Catalysed by succinyl-CoA synthetase alpha subunit: sucD (HELO_3108); succinyl-CoA synthetase beta subunit: sucC (HELO_3109).
Step 8: Succinate <=> Fumarate. Quinone + Succinate <=> Hydroquinone + Fumarate (R02164, EC 1.3.5.1). Catalysed by succinate dehydrogenase flavoprotein subunit: sdhA (HELO_3114); succinate dehydrogenase iron-sulfur subunit: sdhB (HELO_3113); succinate dehydrogenase cytochrome b subunit: sdhC (HELO_3116); succinate dehydrogenase membrane anchor subunit: sdhD (HELO_3115).
Step 9: Fumarate <=> (S)-Malate. (S)-Malate <=> Fumarate + H2O (R01082, EC 4.2.1.2). Catalysed by fumarate hydratase, class I: fumA (HELO_2547); fumarate hydratase, class II: fumC (HELO_2298).
Step 10: (S)-Malate <=> Oxaloacetate. (S)-Malate + NAD+ <=> Oxaloacetate + NADH + H+ (R00342, EC 1.1.1.37). Catalysed by malate dehydrogenase: mdh (HELO_1693).

[Pyruvate oxidation, pyruvate => acetyl-CoA (module M00307, complete in this genome)]
Step 1: Pyruvate + Thiamin diphosphate => 2-(alpha-Hydroxyethyl)thiamine diphosphate. Pyruvate + Thiamin diphosphate <=> 2-(alpha-Hydroxyethyl)thiamine diphosphate + CO2 (R00014, EC 1.2.4.1). Catalysed by pyruvate dehydrogenase E1 component: aceE (HELO_3572).
Step 2: 2-(alpha-Hydroxyethyl)thiamine diphosphate + Enzyme N6-(lipoyl)lysine <=> [Dihydrolipoyllysine-residue acetyltransferase] S-acetyldihydrolipoyllysine + Thiamin diphosphate (R03270, EC 1.2.4.1). Catalysed by pyruvate dehydrogenase E1 component: aceE.
Step 3: [Dihydrolipoyllysine-residue acetyltransferase] S-acetyldihydrolipoyllysine <=> Acetyl-CoA + Enzyme N6-(dihydrolipoyl)lysine. Acetyl-CoA + Enzyme N6-(dihydrolipoyl)lysine <=> CoA + [Dihydrolipoyllysine-residue acetyltransferase] S-acetyldihydrolipoyllysine (R02569, EC 2.3.1.12). Catalysed by pyruvate dehydrogenase E2 component (dihydrolipoyllysine-residue acetyltransferase): aceF (HELO_3571).
  Alternative to steps 1-3: Pyruvate => Acetyl-CoA. Pyruvate + CoA + NAD+ <=> Acetyl-CoA + CO2 + NADH + H+ (R00209, EC 1.2.1.104). Catalysed by pyruvate dehydrogenase E1 component: aceE; dihydrolipoyl dehydrogenase: lpd; pyruvate dehydrogenase E2 component (dihydrolipoyllysine-residue acetyltransferase): aceF.
Step 4: Enzyme N6-(dihydrolipoyl)lysine <=> Enzyme N6-(lipoyl)lysine. Reaction R07618 (lpd), as in step 6 of module M00009.

[Further reactions]
  Oxaloacetate => Phosphoenolpyruvate. ATP + Oxaloacetate <=> ADP + Phosphoenolpyruvate + CO2 (R00341, EC 4.1.1.49). Catalysed by phosphoenolpyruvate carboxykinase (ATP): pckA (HELO_1685).
  Pyruvate => Oxaloacetate. ATP + Pyruvate + HCO3- <=> ADP + Orthophosphate + Oxaloacetate (R00344, EC 6.4.1.1). Catalysed by pyruvate carboxylase subunit A: HELO_2206.

[Modules complete in this genome]
  Citrate cycle, first carbon oxidation, oxaloacetate => 2-oxoglutarate (M00010)
  Citrate cycle, second carbon oxidation, 2-oxoglutarate => oxaloacetate (M00011)
  Citrate cycle (TCA cycle, Krebs cycle) (M00009)
  Pyruvate oxidation, pyruvate => acetyl-CoA (M00307)
  Methylcitrate cycle (M00982)
